Organism: Roseiarcus fermentans. Proteins placed by automatic annotation (unreviewed entries).

Sub-pathway: (S)-3-hydroxy-3-methylglutaryl-CoA from (R)-mevalonate
Step 1 of 1: hydroxymethylglutaryl-CoA reductase (EC 1.1.1.88). Genes: DFR50_101144 (A0A366FVZ3)
  (R)-mevalonate + 2 NAD(+) + CoA = (3S)-3-hydroxy-3-methylglutaryl-CoA + 2 NADH + 2 H(+) [RHEA:14833]

Pathway: (R)-mevalonate degradation (metabolic intermediate metabolism) in Roseiarcus fermentans.
